A KEGG organism pathway
Organism: Sutcliffiella horikoshii (Prokaryotes > Bacteria > Bacilli > Sutcliffiella)
The steps and any description are KEGG's general ones. This genome's genes are matched to them by orthology.

[Reactions]
  2-Oxo-3-hydroxy-4-phosphobutanoate <=> O-Phospho-4-hydroxy-L-threonine. O-Phospho-4-hydroxy-L-threonine + 2-Oxoglutarate <=> 2-Oxo-3-hydroxy-4-phosphobutanoate + L-Glutamate (R05085, EC 2.6.1.52). Catalysed by phosphoserine aminotransferase: B4U37_06420.
  D-Ribose 5-phosphate + D-Glyceraldehyde 3-phosphate + L-Glutamine => Pyridoxal phosphate. D-Ribose 5-phosphate + D-Glyceraldehyde 3-phosphate + L-Glutamine <=> Pyridoxal phosphate + L-Glutamate + 3 H2O + Orthophosphate (R10089, EC 4.3.3.6). Catalysed by pyridoxal 5'-phosphate synthase pdxS subunit: B4U37_00085; pyridoxal 5'-phosphate synthase pdxT subunit: B4U37_00090.
  O-Phospho-4-hydroxy-L-threonine => 4-Hydroxy-L-threonine. O-Phospho-4-hydroxy-L-threonine + H2O <=> 4-Hydroxy-L-threonine + Orthophosphate (R05086, EC 4.2.3.1). Catalysed by threonine synthase: B4U37_18340.

The pathway described above: Vitamin B6 metabolism - Sutcliffiella horikoshii
KEGG pathway bhk00750
Class: Metabolism > Metabolism of cofactors and vitamins

[Modules complete in this genome]
  Pyridoxal phosphate biosynthesis, R5P + glyceraldehyde-3P + glutamine => pyridoxal-P (M00916)
